# Glycine, serine and threonine metabolism - Corynebacterium pelargi
KEGG pathway cpeg00260
Organism: Corynebacterium pelargi (Prokaryotes > Bacteria > Actinomycetota > Corynebacterium)
The steps and any description are KEGG's general ones. This genome's genes are matched to them by orthology.
Class: Metabolism > Amino acid metabolism

## Threonine biosynthesis, aspartate => homoserine => threonine (module M00018, complete in this genome)
1. L-Aspartate => 4-Phospho-L-aspartate. ATP + L-Aspartate <=> ADP + 4-Phospho-L-aspartate (R00480, EC 2.7.2.4). Catalysed by aspartate kinase: lysC (CPELA_10405).
2. 4-Phospho-L-aspartate => L-Aspartate 4-semialdehyde. L-Aspartate 4-semialdehyde + Orthophosphate + NADP+ <=> 4-Phospho-L-aspartate + NADPH + H+ (R02291, EC 1.2.1.11). Catalysed by aspartate-semialdehyde dehydrogenase: asd (CPELA_10400).
3. L-Aspartate 4-semialdehyde <=> L-Homoserine. L-Homoserine + NAD+ <=> L-Aspartate 4-semialdehyde + NADH + H+ (R01773, EC 1.1.1.3). Catalysed by homoserine dehydrogenase: hom (CPELA_06715). Alternatively: L-Homoserine + NADP+ <=> L-Aspartate 4-semialdehyde + NADPH + H+ (R01775, EC 1.1.1.3). Catalysed by homoserine dehydrogenase: hom.
4. L-Homoserine => O-Phospho-L-homoserine. ATP + L-Homoserine <=> ADP + O-Phospho-L-homoserine (R01771, EC 2.7.1.39). Catalysed by homoserine kinase: thrB (CPELA_06710).
5. O-Phospho-L-homoserine => L-Threonine. O-Phospho-L-homoserine + H2O <=> L-Threonine + Orthophosphate (R01466, EC 4.2.3.1). Catalysed by threonine synthase: thrC (CPELA_03370).

## Serine biosynthesis, glycerate-3P => serine (module M00020, complete in this genome)
1. 3-Phospho-D-glycerate <=> 3-Phosphonooxypyruvate. 3-Phospho-D-glycerate + NAD+ <=> 3-Phosphonooxypyruvate + NADH + H+ (R01513, EC 1.1.1.95). Catalysed by D-3-phosphoglycerate dehydrogenase / 2-oxoglutarate reductase: serA (CPELA_06325).
2. 3-Phosphonooxypyruvate <=> O-Phospho-L-serine. O-Phospho-L-serine + 2-Oxoglutarate <=> 3-Phosphonooxypyruvate + L-Glutamate (R04173, EC 2.6.1.52). Catalysed by phosphoserine aminotransferase: serC (CPELA_07845).
3. O-Phospho-L-serine => L-Serine. O-Phospho-L-serine + H2O <=> L-Serine + Orthophosphate (R00582, EC 3.1.3.3). Catalysed by phosphoserine phosphatase: serB1 (CPELA_02460).

## Betaine biosynthesis, choline => betaine (module M00555, complete in this genome)
1. Choline => Betaine aldehyde. Choline + Acceptor <=> Betaine aldehyde + Reduced acceptor (R01025, EC 1.1.99.1). Catalysed by choline dehydrogenase: betA (CPELA_00820).
2. Betaine aldehyde => Betaine. Betaine aldehyde + NAD+ + H2O <=> Betaine + NADH + 2 H+ (R02565, EC 1.2.1.8). Catalysed by betaine-aldehyde dehydrogenase: gbsA (CPELA_00810). Alternatively: Betaine aldehyde + NADP+ + H2O <=> Betaine + NADPH + 2 H+ (R02566, EC 1.2.1.8). Catalysed by betaine-aldehyde dehydrogenase: gbsA.

## Glycine cleavage system (module M00621, complete in this genome)
1. Glycine + Lipoylprotein <=> [Protein]-S8-aminomethyldihydrolipoyllysine + CO2 (R03425, EC 1.4.4.2). Catalysed by glycine cleavage system P protein (glycine dehydrogenase): gcvP (CPELA_03590).
2. [Protein]-S8-aminomethyldihydrolipoyllysine + Tetrahydrofolate <=> Dihydrolipoylprotein + 5,10-Methylenetetrahydrofolate + Ammonia (R04125, EC 2.1.2.10). Catalysed by glycine cleavage system T protein (aminomethyltransferase): gcvT (CPELA_03585).
3. Dihydrolipoylprotein => Lipoylprotein. Dihydrolipoylprotein + NAD+ <=> Lipoylprotein + NADH + H+ (R03815, EC 1.8.1.4). Catalysed by dihydrolipoyl dehydrogenase: lpd (CPELA_10060).
4. From the substrate of step 2: Glycine + Tetrahydrofolate => Ammonia + 5,10-Methylenetetrahydrofolate. Glycine + Tetrahydrofolate + NAD+ <=> 5,10-Methylenetetrahydrofolate + Ammonia + CO2 + NADH + H+ (R01221, EC 1.4.1.27). Catalysed by glycine cleavage system P protein (glycine dehydrogenase): gcvP; dihydrolipoyl dehydrogenase: lpd; glycine cleavage system T protein (aminomethyltransferase): gcvT; glycine cleavage system H protein: gcvH (CPELA_03580).

## Further reactions
* Glycine <=> L-Serine. 5,10-Methylenetetrahydrofolate + Glycine + H2O <=> Tetrahydrofolate + L-Serine (R00945, EC 2.1.2.1). Catalysed by glycine hydroxymethyltransferase: glyA1 (CPELA_07220).
* L-Serine => Pyruvate. L-Serine <=> Pyruvate + Ammonia (R00220, EC 4.3.1.19). Catalysed by threonine dehydratase: ilvA (CPELA_03900).
* L-Threonine => 2-Oxobutanoate. L-Threonine <=> 2-Oxobutanoate + Ammonia (R00996, EC 4.3.1.19). Catalysed by threonine dehydratase: ilvA.
* L-Serine => L-Tryptophan. L-Serine + Indoleglycerol phosphate <=> L-Tryptophan + D-Glyceraldehyde 3-phosphate + H2O (R02722, EC 4.2.1.20). Catalysed by tryptophan synthase alpha chain: trpA (CPELA_11005); tryptophan synthase beta chain: trpB (CPELA_11000).
* D-Glycerate => 2-Phospho-D-glycerate. D-Glycerate + ATP <=> 2-Phospho-D-glycerate + ADP (R08572, EC 2.7.1.165). Catalysed by glycerate 2-kinase: garK (CPELA_04060).
* 2-Phospho-D-glycerate <=> 3-Phospho-D-glycerate (R01518, EC 5.4.2.11). Catalysed by 2,3-bisphosphoglycerate-dependent phosphoglycerate mutase: gpmA (CPELA_09975).

## Modules complete in this genome
* Serine biosynthesis, glycerate-3P => serine (M00020)
* Threonine biosynthesis, aspartate => homoserine => threonine (M00018)
* Betaine biosynthesis, choline => betaine (M00555)
* Glycine cleavage system (M00621)
